A KEGG organism pathway
Organism: Croceibacter atlanticus (Prokaryotes > Bacteria > Bacteroidota > Croceibacter)
The steps and any description are KEGG's general ones. This genome's genes are matched to them by orthology.

Genes:
* CA2559_11323: putative sigma factor A [K03086]
* CA2559_12468: RNA polymerase sigma factor rpoD (Sigma-A) [K03086]
* CA2559_02740: RNA polymerase [K03092]

The pathway described above: Flagellar assembly - Croceibacter atlanticus
KEGG pathway cat02040
Class: Cellular Processes > Cell motility
